Menaquinone biosynthesis in Neobacillus bataviensis

Class: Quinol/quinone metabolism. Proteins placed by automatic annotation (unreviewed entries).

Sub-pathway: menaquinol from 1,4-dihydroxy-2-naphthoate
Step 1 of 2: 1,4-dihydroxy-2-naphthoate polyprenyltransferase (EC 2.5.1.74). Genes: menA (FB550_104324, A0A561DHE7)
  an all-trans-polyprenyl diphosphate + 1,4-dihydroxy-2-naphthoate + H(+) = a 2-demethylmenaquinol + CO2 + diphosphate [RHEA:26478]
Step 2 of 2: demethylmenaquinone methyltransferase (EC 2.1.1.163). Genes: menG (FB550_102212, A0A561DS53)
  a 2-demethylmenaquinol + S-adenosyl-L-methionine = a menaquinol + S-adenosyl-L-homocysteine + H(+) [RHEA:42640]

Not placed at a step:
Member: o-succinylbenzoate synthase (EC 4.2.1.113). Genes: menC (FB550_12426, A0A561CES9), menC (FB550_104318, A0A561DHC4)
  (1R,6R)-6-hydroxy-2-succinyl-cyclohexa-2,4-diene-1-carboxylate = 2-succinylbenzoate + H2O [RHEA:10196]
Member: o-succinylbenzoate--CoA ligase (EC 6.2.1.26). Genes: menE (FB550_104319, A0A561DHA6)
  2-succinylbenzoate + ATP + CoA = 2-succinylbenzoyl-CoA + AMP + diphosphate [RHEA:17009]
Member: 2-succinyl-5-enolpyruvyl-6-hydroxy-3-cyclohexene-1-carboxylic-acid synthase (EC 2.2.1.9). Genes: menD (FB550_104322, A0A561DHG6)
  isochorismate + 2-oxoglutarate + H(+) = 5-enolpyruvoyl-6-hydroxy-2-succinyl-cyclohex-3-ene-1-carboxylate + CO2 [RHEA:25593]
Member: 2-succinyl-6-hydroxy-2,4-cyclohexadiene-1-carboxylate synthase (EC 4.2.99.20). Genes: menH (FB550_104321, A0A561DHB8)
  5-enolpyruvoyl-6-hydroxy-2-succinyl-cyclohex-3-ene-1-carboxylate = (1R,6R)-6-hydroxy-2-succinyl-cyclohexa-2,4-diene-1-carboxylate + pyruvate [RHEA:25597]
Member: 1,4-dihydroxy-2-naphthoyl-CoA synthase (EC 4.1.3.36). Genes: menB (FB550_104320, A0A561DHA3)
  2-succinylbenzoyl-CoA + H(+) = 1,4-dihydroxy-2-naphthoyl-CoA + H2O [RHEA:26562]
